Pathway: Carotenoid biosynthesis - Bordetella petrii
KEGG pathway bpt00906
Organism: Bordetella petrii (Prokaryotes > Bacteria > Betaproteobacteria > Bordetella)
Derived from the reference map by orthology, which does not show that the pathway is active here.
Class: Metabolism > Metabolism of terpenoids and polyketides

## Reactions
- Geranylgeranyl diphosphate => Prephytoene diphosphate. 2 Geranylgeranyl diphosphate <=> Diphosphate + Prephytoene diphosphate (R02065, EC 2.5.1.32). Catalysed by 15-cis-phytoene synthase: crtB (Bpet3164).
- Prephytoene diphosphate => 15-cis-Phytoene. Prephytoene diphosphate <=> Diphosphate + 15-cis-Phytoene (R04218, EC 2.5.1.32). Catalysed by 15-cis-phytoene synthase: crtB.
- Prephytoene diphosphate => 15-cis-Phytoene. Prephytoene diphosphate <=> all-trans-Phytoene + Diphosphate (R07270, EC 2.5.1.32). Catalysed by 15-cis-phytoene synthase: crtB.
